MapMan bin: Solute transport > carrier-mediated transport > ZIP family > metal cation transporter (ZIP)
Species: Medicago truncatula
Database: MapMan bin assignment (PLAZA 5.0)
Identifier: 24.2.11.1
Parent bin: Solute transport > carrier-mediated transport > ZIP family

Genes assigned to this bin (20):
- Medtr1g016120
- Medtr2g064310
- Medtr2g097580
- Medtr3g058630
- Medtr3g073920
- Medtr3g073940
- Medtr3g073950
- Medtr3g081580
- Medtr3g081630
- Medtr3g081640
- Medtr3g081690
- Medtr3g082050
- Medtr3g082670
- Medtr3g104400
- Medtr4g006710
- Medtr4g083570
- Medtr5g071990
- Medtr6g007687
- Medtr6g012750
- Medtr8g105030
